Glycerophospholipid metabolism in Microbulbifer yueqingensis CGMCC 1 10658 (part 2 of 2)
Subsystem of EMBL GEMs Microbulbifer yueqingensis CGMCC 1 10658, a genome-scale metabolic model of Microbulbifer yueqingensis CGMCC 1 10658. It holds 176 reactions and 18 genes.
The model file names no subsystems; reactions are grouped by the subsystem or pathway that their identifiers have in BiGG, VMH, KEGG or MetaCyc, so a group may be only a fragment of its pathway.

reaction | equation | compartment | EC | gene rule | PMID
2-acyl-glycerophospho-glycerol acyltransferase (n-C16:0) | 2-Acyl-sn-glycero-3-phosphoglycerol (n-C16:0) + ATP + Hexadecanoate (n-C16:0) -> AMP + Phosphatidylglycerol (dihexadecanoyl, n-C16:0) + Diphosphate | cytosol | - | WP_091508533.1 | -
Lysophospholipase L2 (2-acylglycerophosphoglycerol, n-C16:0) | 2-Acyl-sn-glycero-3-phosphoglycerol (n-C16:0) + H2O -> Glycerophosphoglycerol + H+ + Hexadecanoate (n-C16:0) | cytosol | - | - | -
Glycerophosphodiester phosphodiesterase (Glycerophosphoglycerol) | Glycerophosphoglycerol + H2O -> Glycerol + Glycerol 3-phosphate + H+ | cytosol | 3.1.4.46 | WP_091508852.1 or WP_091509436.1 or WP_091509918.1 | -
Phosphatidylglycerol phosphate phosphatase (periplasm, n-C14:0) | H2O + Phosphatidylglycerophosphate (didodecanoyl, n-C12:0) -> Phosphatidylglycerol (didodecanoyl, n-C12:0) + Phosphate | periplasm | 3.1.3.27 | WP_091510292.1 | -
Cardiolipin synthase (periplasmic, n-C12:0) | 2 Phosphatidylglycerol (didodecanoyl, n-C12:0) <-> Cardiolipin (tetradodecanoyl, n-C12:0) + Glycerol | periplasm | - | WP_091511400.1 | -
Cardiolipin hydrolase (periplasm, n-C12:0) | Cardiolipin (tetradodecanoyl, n-C12:0) + H2O -> H+ + 1,2-didodecanoyl-sn-glycerol 3-phosphate + Phosphatidylglycerol (didodecanoyl, n-C12:0) | periplasm | - | - | -
Phosphatidate phosphatase (periplasmic, n-C12:0) | H2O + 1,2-didodecanoyl-sn-glycerol 3-phosphate -> 1,2-Diacyl-sn-glycerol (didodecanoyl, n-C12:0) + Phosphate | periplasm | - | - | -
Phospholipase A2 (phosphatidate, n-C12:0) (periplasm) | H2O + 1,2-didodecanoyl-sn-glycerol 3-phosphate -> 1-dodecanoyl-sn-glycerol 3-phosphate + Dodecanoate (n-C12:0) + H+ | periplasm | 3.1.1.4 | WP_091510943.1 | -
Lysophospholipase L1 (2-acylglycerophosphotidate, n-C12:0) (periplasm) | 1-dodecanoyl-sn-glycerol 3-phosphate + H2O -> Dodecanoate (n-C12:0) + Glycerol 3-phosphate + H+ | periplasm | 3.1.1.5 | WP_091516034.1 | -
Phospholipase A1 (phosphatidylglycerol, n-C12:0) (periplasm) | H2O + Phosphatidylglycerol (didodecanoyl, n-C12:0) -> 2-Acyl-sn-glycero-3-phosphoglycerol (n-C12:0) + Dodecanoate (n-C12:0) + H+ | periplasm | - | WP_091510943.1 | -
Phospholipase A2 (phosphatidylglycerol, n-C12:0) (periplasm) | H2O + Phosphatidylglycerol (didodecanoyl, n-C12:0) -> 1-Acyl-sn-glycero-3-phosphoglycerol (n-C12:0) + Dodecanoate (n-C12:0) + H+ | periplasm | - | WP_091510943.1 | -
Lysophospholipase L1 (2-acylglycerophosphoglycerol, n-C12:0) (periplasm) | 1-Acyl-sn-glycero-3-phosphoglycerol (n-C12:0) + H2O -> Dodecanoate (n-C12:0) + Glycerophosphoglycerol + H+ | periplasm | - | WP_091516034.1 | -
Glycerophosphodiester phosphodiesterase (Glycerophosphoglycerol) | Glycerophosphoglycerol + H2O -> Glycerol + Glycerol 3-phosphate + H+ | periplasm | 3.1.4.46 | WP_091508852.1 | -
Cardiolipin synthase (periplasmic, n-C14:0) | 2 Phosphatidylglycerol (ditetradecanoyl, n-C14:0) <-> Cardiolipin (tetratetradecanoyl, n-C14:0) + Glycerol | periplasm | - | WP_091511400.1 | -
Cardiolipin hydrolase (periplasm, n-C14:0) | Cardiolipin (tetratetradecanoyl, n-C14:0) + H2O -> H+ + 1,2-ditetradecanoyl-sn-glycerol 3-phosphate + Phosphatidylglycerol (ditetradecanoyl, n-C14:0) | periplasm | - | - | -
Phosphatidate phosphatase (periplasmic, n-C14:0) | H2O + 1,2-ditetradecanoyl-sn-glycerol 3-phosphate -> 1,2-Diacyl-sn-glycerol (ditetradecanoyl, n-C14:0) + Phosphate | periplasm | - | - | -
Phospholipase A2 (phosphatidate, n-C14:0) (periplasm) | H2O + 1,2-ditetradecanoyl-sn-glycerol 3-phosphate -> 1-tetradecanoyl-sn-glycerol 3-phosphate + H+ + Tetradecanoate (n-C14:0) | periplasm | 3.1.1.4 | WP_091510943.1 | -
Lysophospholipase L1 (2-acylglycerophosphotidate, n-C14:0) (periplasm) | 1-tetradecanoyl-sn-glycerol 3-phosphate + H2O -> Glycerol 3-phosphate + H+ + Tetradecanoate (n-C14:0) | periplasm | 3.1.1.5 | WP_091516034.1 | -
Phospholipase A1 (phosphatidylglycerol, n-C14:0) (periplasm) | H2O + Phosphatidylglycerol (ditetradecanoyl, n-C14:0) -> 2-Acyl-sn-glycero-3-phosphoglycerol (n-C14:0) + H+ + Tetradecanoate (n-C14:0) | periplasm | - | WP_091510943.1 | -
Phospholipase A2 (phosphatidylglycerol, n-C14:0) (periplasm) | H2O + Phosphatidylglycerol (ditetradecanoyl, n-C14:0) -> 1-Acyl-sn-glycero-3-phosphoglycerol (n-C14:0) + H+ + Tetradecanoate (n-C14:0) | periplasm | - | WP_091510943.1 | -
Lysophospholipase L1 (2-acylglycerophosphoglycerol, n-C14:0) (periplasm) | 1-Acyl-sn-glycero-3-phosphoglycerol (n-C14:0) + H2O -> Glycerophosphoglycerol + H+ + Tetradecanoate (n-C14:0) | periplasm | - | WP_091516034.1 | -
Cardiolipin synthase (periplasmic, n-C14:1) | 2 Phosphatidylglycerol (ditetradec-7-enoyl, n-C14:1) <-> Cardiolipin (tetratetradec-7-enoyl, n-C14:1) + Glycerol | periplasm | - | WP_091511400.1 | -
Cardiolipin hydrolase (periplasm, n-C14:1) | Cardiolipin (tetratetradec-7-enoyl, n-C14:1) + H2O -> H+ + 1,2-ditetradec-7-enoyl-sn-glycerol 3-phosphate + Phosphatidylglycerol (ditetradec-7-enoyl, n-C14:1) | periplasm | - | - | -
Phosphatidate phosphatase (periplasmic, n-C14:1) | H2O + 1,2-ditetradec-7-enoyl-sn-glycerol 3-phosphate -> 1,2-Diacyl-sn-glycerol (ditetradec-7-enoyl, n-C14:1) + Phosphate | periplasm | - | - | -
Phospholipase A2 (phosphatidate, n-C14:1) (periplasm) | H2O + 1,2-ditetradec-7-enoyl-sn-glycerol 3-phosphate -> 1-tetradec-7-enoyl-sn-glycerol 3-phosphate + H+ + Tetradecenoate (n-C14:1) | periplasm | 3.1.1.4 | WP_091510943.1 | -
Lysophospholipase L1 (2-acylglycerophosphotidate, n-C14:1) (periplasm) | 1-tetradec-7-enoyl-sn-glycerol 3-phosphate + H2O -> Glycerol 3-phosphate + H+ + Tetradecenoate (n-C14:1) | periplasm | 3.1.1.5 | WP_091516034.1 | -
Phospholipase A1 (phosphatidylglycerol, n-C14:1) (periplasm) | H2O + Phosphatidylglycerol (ditetradec-7-enoyl, n-C14:1) -> 2-Acyl-sn-glycero-3-phosphoglycerol (n-C14:1) + H+ + Tetradecenoate (n-C14:1) | periplasm | - | WP_091510943.1 | -
Phospholipase A2 (phosphatidylglycerol, n-C14:1) (periplasm) | H2O + Phosphatidylglycerol (ditetradec-7-enoyl, n-C14:1) -> 1-Acyl-sn-glycero-3-phosphoglycerol (n-C14:1) + H+ + Tetradecenoate (n-C14:1) | periplasm | - | WP_091510943.1 | -
Lysophospholipase L1 (2-acylglycerophosphoglycerol, n-C14:1) (periplasm) | 1-Acyl-sn-glycero-3-phosphoglycerol (n-C14:1) + H2O -> Glycerophosphoglycerol + H+ + Tetradecenoate (n-C14:1) | periplasm | - | WP_091516034.1 | -
Cardiolipin synthase (periplasmic, n-C16:1) | 2 Phosphatidylglycerol (dihexadec-9-enoyl, n-C16:1) <-> Cardiolipin (tetrahexadec-9-enoyl, n-C16:1) + Glycerol | periplasm | - | WP_091511400.1 | -
Cardiolipin hydrolase (periplasm, n-C16:1) | Cardiolipin (tetrahexadec-9-enoyl, n-C16:1) + H2O -> H+ + 1,2-dihexadec-9-enoyl-sn-glycerol 3-phosphate + Phosphatidylglycerol (dihexadec-9-enoyl, n-C16:1) | periplasm | - | - | -
Phosphatidate phosphatase (periplasmic, n-C16:1) | H2O + 1,2-dihexadec-9-enoyl-sn-glycerol 3-phosphate -> 1,2-Diacyl-sn-glycerol (dihexadec-9-enoyl, n-C16:1) + Phosphate | periplasm | - | - | -
Phospholipase A2 (phosphatidate, n-C16:1) (periplasm) | H2O + 1,2-dihexadec-9-enoyl-sn-glycerol 3-phosphate -> 1-hexadec-9-enoyl-sn-glycerol 3-phosphate + H+ + Hexadecenoate (n-C16:1) | periplasm | - | WP_091510943.1 | -
Lysophospholipase L1 (2-acylglycerophosphotidate, n-C16:1) (periplasm) | 1-hexadec-9-enoyl-sn-glycerol 3-phosphate + H2O -> Glycerol 3-phosphate + H+ + Hexadecenoate (n-C16:1) | periplasm | - | WP_091516034.1 | -
Phospholipase A1 (phosphatidylglycerol, n-C16:1) (periplasm) | H2O + Phosphatidylglycerol (dihexadec-9-enoyl, n-C16:1) -> 2-Acyl-sn-glycero-3-phosphoglycerol (n-C16:1) + H+ + Hexadecenoate (n-C16:1) | periplasm | - | WP_091510943.1 | -
Phospholipase A2 (phosphatidylglycerol, n-C16:1) (periplasm) | H2O + Phosphatidylglycerol (dihexadec-9-enoyl, n-C16:1) -> 1-Acyl-sn-glycero-3-phosphoglycerol (n-C16:1) + H+ + Hexadecenoate (n-C16:1) | periplasm | - | WP_091510943.1 | -
Lysophospholipase L1 (2-acylglycerophosphoglycerol, n-C16:1) (periplasm) | 1-Acyl-sn-glycero-3-phosphoglycerol (n-C16:1) + H2O -> Glycerophosphoglycerol + H+ + Hexadecenoate (n-C16:1) | periplasm | - | WP_091516034.1 | -
Cardiolipin synthase (periplasmic, n-C18:0) | 2 Phosphatidylglycerol (dioctadecanoyl, n-C18:0) <-> Cardiolipin (tetraoctadecanoyl, n-C18:0) + Glycerol | periplasm | - | WP_091511400.1 | -
Cardiolipin hydrolase (periplasm, n-C18:0) | Cardiolipin (tetraoctadecanoyl, n-C18:0) + H2O -> H+ + 1,2-dioctadecanoyl-sn-glycerol 3-phosphate + Phosphatidylglycerol (dioctadecanoyl, n-C18:0) | periplasm | - | - | -
Phosphatidate phosphatase (periplasmic, n-C18:0) | H2O + 1,2-dioctadecanoyl-sn-glycerol 3-phosphate -> 1,2-Diacyl-sn-glycerol (dioctadecanoyl, n-C18:0) + Phosphate | periplasm | - | - | -
Phospholipase A2 (phosphatidate, n-C18:0) (periplasm) | H2O + 1,2-dioctadecanoyl-sn-glycerol 3-phosphate -> 1-octadecanoyl-sn-glycerol 3-phosphate + H+ + Octadecanoate (n-C18:0) | periplasm | 3.1.1.4 | WP_091510943.1 | -
Lysophospholipase L1 (2-acylglycerophosphotidate, n-C18:0) (periplasm) | 1-octadecanoyl-sn-glycerol 3-phosphate + H2O -> Glycerol 3-phosphate + H+ + Octadecanoate (n-C18:0) | periplasm | 3.1.1.5 | WP_091516034.1 | -
Phospholipase A1 (phosphatidylglycerol, n-C18:0) (periplasm) | H2O + Phosphatidylglycerol (dioctadecanoyl, n-C18:0) -> 2-Acyl-sn-glycero-3-phosphoglycerol (n-C18:0) + H+ + Octadecanoate (n-C18:0) | periplasm | - | WP_091510943.1 | -
Phospholipase A2 (phosphatidylglycerol, n-C18:0) (periplasm) | H2O + Phosphatidylglycerol (dioctadecanoyl, n-C18:0) -> 1-Acyl-sn-glycero-3-phosphoglycerol (n-C18:0) + H+ + Octadecanoate (n-C18:0) | periplasm | - | WP_091510943.1 | -
Lysophospholipase L1 (2-acylglycerophosphoglycerol, n-C18:0) (periplasm) | 1-Acyl-sn-glycero-3-phosphoglycerol (n-C18:0) + H2O -> Glycerophosphoglycerol + H+ + Octadecanoate (n-C18:0) | periplasm | - | WP_091516034.1 | -
Cardiolipin synthase (periplasmic, n-C18:1) | 2 Phosphatidylglycerol (dioctadec-11-enoyl, n-C18:1) <-> Cardiolipin (tetraoctadec-11-enoyl, n-C18:1) + Glycerol | periplasm | - | WP_091511400.1 | -
Cardiolipin hydrolase (periplasm, n-C18:1) | Cardiolipin (tetraoctadec-11-enoyl, n-C18:1) + H2O -> H+ + 1,2-dioctadec-11-enoyl-sn-glycerol 3-phosphate + Phosphatidylglycerol (dioctadec-11-enoyl, n-C18:1) | periplasm | - | - | -
Phosphatidate phosphatase (periplasmic, n-C18:1) | H2O + 1,2-dioctadec-11-enoyl-sn-glycerol 3-phosphate -> 1,2-Diacyl-sn-glycerol (dioctadec-11-enoyl, n-C18:1) + Phosphate | periplasm | - | - | -
Phospholipase A2 (phosphatidate, n-C18:1) (periplasm) | H2O + 1,2-dioctadec-11-enoyl-sn-glycerol 3-phosphate -> 1-octadec-11-enoyl-sn-glycerol 3-phosphate + H+ + Octadecenoate (n-C18:1) | periplasm | - | WP_091510943.1 | -
Lysophospholipase L1 (2-acylglycerophosphotidate, n-C18:1) (periplasm) | 1-octadec-11-enoyl-sn-glycerol 3-phosphate + H2O -> Glycerol 3-phosphate + H+ + Octadecenoate (n-C18:1) | periplasm | - | WP_091516034.1 | -
Phospholipase A1 (phosphatidylglycerol, n-C18:1) (periplasm) | H2O + Phosphatidylglycerol (dioctadec-11-enoyl, n-C18:1) -> 2-Acyl-sn-glycero-3-phosphoglycerol (n-C18:1) + H+ + Octadecenoate (n-C18:1) | periplasm | - | WP_091510943.1 | -
Phospholipase A2 (phosphatidylglycerol, n-C18:1) (periplasm) | H2O + Phosphatidylglycerol (dioctadec-11-enoyl, n-C18:1) -> 1-Acyl-sn-glycero-3-phosphoglycerol (n-C18:1) + H+ + Octadecenoate (n-C18:1) | periplasm | - | WP_091510943.1 | -
Lysophospholipase L1 (2-acylglycerophosphoglycerol, n-C18:1) (periplasm) | 1-Acyl-sn-glycero-3-phosphoglycerol (n-C18:1) + H2O -> Glycerophosphoglycerol + H+ + Octadecenoate (n-C18:1) | periplasm | - | WP_091516034.1 | -
Phosphatidylglycerol phosphate phosphatase (periplasm, n-C14:0) | H2O + Phosphatidylglycerophosphate (ditetradecanoyl, n-C14:0) -> Phosphatidylglycerol (ditetradecanoyl, n-C14:0) + Phosphate | periplasm | - | WP_091510292.1 | -
Phosphatidylglycerol phosphate phosphatase (periplasm, n-C14:1) | H2O + Phosphatidylglycerophosphate (ditetradec-7-enoyl, n-C14:1) -> Phosphatidylglycerol (ditetradec-7-enoyl, n-C14:1) + Phosphate | periplasm | - | WP_091510292.1 | -
Phosphatidylglycerol phosphate phosphatase (periplasm, n-C16:0) | H2O + Phosphatidylglycerophosphate (dihexadecanoyl, n-C16:0) -> Phosphatidylglycerol (dihexadecanoyl, n-C16:0) + Phosphate | periplasm | 3.1.3.27 | WP_091510292.1 | -
Phospholipase A1 (phosphatidylglycerol, n-C16:0) (periplasm) | H2O + Phosphatidylglycerol (dihexadecanoyl, n-C16:0) -> 2-Acyl-sn-glycero-3-phosphoglycerol (n-C16:0) + H+ + Hexadecanoate (n-C16:0) | periplasm | - | WP_091510943.1 | -
Phospholipase A2 (phosphatidylglycerol, n-C16:0) (periplasm) | H2O + Phosphatidylglycerol (dihexadecanoyl, n-C16:0) -> 1-Acyl-sn-glycero-3-phosphoglycerol (n-C16:0) + H+ + Hexadecanoate (n-C16:0) | periplasm | - | WP_091510943.1 | -
Lysophospholipase L1 (2-acylglycerophosphoglycerol, n-C16:0) (periplasm) | 1-Acyl-sn-glycero-3-phosphoglycerol (n-C16:0) + H2O -> Glycerophosphoglycerol + H+ + Hexadecanoate (n-C16:0) | periplasm | - | WP_091516034.1 | -
Phosphatidylglycerol phosphate phosphatase (periplasm, n-C16:1) | H2O + Phosphatidylglycerophosphate (dihexadec-9-enoyl, n-C16:1) -> Phosphatidylglycerol (dihexadec-9-enoyl, n-C16:1) + Phosphate | periplasm | 3.1.3.27 | WP_091510292.1 | -
Phosphatidylglycerol phosphate phosphatase (periplasm, n-C18:0) | H2O + Phosphatidylglycerophosphate (dioctadecanoyl, n-C18:0) -> Phosphatidylglycerol (dioctadecanoyl, n-C18:0) + Phosphate | periplasm | 3.1.3.27 | WP_091510292.1 | -
Phosphatidylglycerol phosphate phosphatase (periplasm, n-C18:1) | H2O + Phosphatidylglycerophosphate (dioctadec-11-enoyl, n-C18:1) -> Phosphatidylglycerol (dioctadec-11-enoyl, n-C18:1) + Phosphate | periplasm | 3.1.3.27 | WP_091510292.1 | -
Phospholipase A1 (phosphatidylethanolamine, n-C12:0) (periplasm) | H2O + Phosphatidylethanolamine (didodecanoyl, n-C12:0) -> 2-Acyl-sn-glycero-3-phosphoethanolamine (n-C12:0) + Dodecanoate (n-C12:0) + H+ | periplasm | - | WP_091510943.1 | -
Phospholipase A1 (phosphatidylethanolamine, n-C14:0) (periplasm) | H2O + Phosphatidylethanolamine (ditetradecanoyl, n-C14:0) -> 2-Acyl-sn-glycero-3-phosphoethanolamine (n-C14:0) + H+ + Tetradecanoate (n-C14:0) | periplasm | - | WP_091510943.1 | -
Phospholipase A1 (phosphatidylethanolamine, n-C14:1) (periplasm) | H2O + Phosphatidylethanolamine (ditetradec-7-enoyl, n-C14:1) -> 2-Acyl-sn-glycero-3-phosphoethanolamine (n-C14:1) + H+ + Tetradecenoate (n-C14:1) | periplasm | - | WP_091510943.1 | -
Phospholipase A1 (phosphatidylethanolamine, n-C16:0) (periplasm) | H2O + Phosphatidylethanolamine (dihexadecanoyl, n-C16:0) -> 2-Acyl-sn-glycero-3-phosphoethanolamine (n-C16:0) + H+ + Hexadecanoate (n-C16:0) | periplasm | 3.1.1.32 | WP_091510943.1 | -
Phospholipase A1 (phosphatidylethanolamine, n-C16:1) (periplasm) | H2O + Phosphatidylethanolamine (dihexadec-9enoyl, n-C16:1) -> 2-Acyl-sn-glycero-3-phosphoethanolamine (n-C16:1) + H+ + Hexadecenoate (n-C16:1) | periplasm | - | WP_091510943.1 | -
Phospholipase A1 (phosphatidylethanolamine, n-C18:1) (periplasm) | H2O + Phosphatidylethanolamine (dioctadec-11-enoyl, n-C18:1) -> 2-Acyl-sn-glycero-3-phosphoethanolamine (n-C18:1) + H+ + Octadecenoate (n-C18:1) | periplasm | - | WP_091510943.1 | -
Phospholipase A2 (phosphatidate, n-C16:0) (periplasm) | H2O + 1,2-dihexadecanoyl-sn-glycerol 3-phosphate -> 1-hexadecanoyl-sn-glycerol 3-phosphate + H+ + Hexadecanoate (n-C16:0) | periplasm | 3.1.1.4 | WP_091510943.1 | -
Lysophospholipase L1 (2-acylglycerophosphotidate, n-C16:0) (periplasm) | 1-hexadecanoyl-sn-glycerol 3-phosphate + H2O -> Glycerol 3-phosphate + H+ + Hexadecanoate (n-C16:0) | periplasm | 3.1.1.5 | WP_091516034.1 | -
Phospholipase A2 (phosphatidylethanolamine, n-C12:0) (periplasm) | H2O + Phosphatidylethanolamine (didodecanoyl, n-C12:0) -> 1-Acyl-sn-glycero-3-phosphoethanolamine (n-C12:0) + Dodecanoate (n-C12:0) + H+ | periplasm | - | WP_091510943.1 | -
Lysophospholipase L1 (2-acylglycerophosphoethanolamine, n-C12:0) (periplasm) | 1-Acyl-sn-glycero-3-phosphoethanolamine (n-C12:0) + H2O -> Dodecanoate (n-C12:0) + Sn-Glycero-3-phosphoethanolamine + H+ | periplasm | - | WP_091516034.1 | -
Glycerophosphodiester phosphodiesterase (Glycerophosphoethanolamine) | Sn-Glycero-3-phosphoethanolamine + H2O -> Ethanolamine + Glycerol 3-phosphate + H+ | periplasm | 3.1.4.46 | WP_091508852.1 | -
Phospholipase A2 (phosphatidylethanolamine, n-C14:0) (periplasm) | H2O + Phosphatidylethanolamine (ditetradecanoyl, n-C14:0) -> 1-Acyl-sn-glycero-3-phosphoethanolamine (n-C14:0) + H+ + Tetradecanoate (n-C14:0) | periplasm | - | WP_091510943.1 | -
Lysophospholipase L1 (2-acylglycerophosphoethanolamine, n-C14:0) (periplasm) | 1-Acyl-sn-glycero-3-phosphoethanolamine (n-C14:0) + H2O -> Sn-Glycero-3-phosphoethanolamine + H+ + Tetradecanoate (n-C14:0) | periplasm | - | WP_091516034.1 | -
Phospholipase A2 (phosphatidylethanolamine, n-C14:1) (periplasm) | H2O + Phosphatidylethanolamine (ditetradec-7-enoyl, n-C14:1) -> 1-Acyl-sn-glycero-3-phosphoethanolamine (n-C14:1) + H+ + Tetradecenoate (n-C14:1) | periplasm | - | WP_091510943.1 | -
Lysophospholipase L1 (2-acylglycerophosphoethanolamine, n-C14:1) (periplasm) | 1-Acyl-sn-glycero-3-phosphoethanolamine (n-C14:1) + H2O -> Sn-Glycero-3-phosphoethanolamine + H+ + Tetradecenoate (n-C14:1) | periplasm | - | WP_091516034.1 | -
Phospholipase A2 (phosphatidylethanolamine, n-C16:0) (periplasm) | H2O + Phosphatidylethanolamine (dihexadecanoyl, n-C16:0) -> 1-Acyl-sn-glycero-3-phosphoethanolamine (n-C16:0) + H+ + Hexadecanoate (n-C16:0) | periplasm | - | WP_091510943.1 | -
Lysophospholipase L1 (2-acylglycerophosphoethanolamine, n-C16:0) (periplasm) | 1-Acyl-sn-glycero-3-phosphoethanolamine (n-C16:0) + H2O -> Sn-Glycero-3-phosphoethanolamine + H+ + Hexadecanoate (n-C16:0) | periplasm | - | WP_091516034.1 | -
Phospholipase A2 (phosphatidylethanolamine, n-C16:1) (periplasm) | H2O + Phosphatidylethanolamine (dihexadec-9enoyl, n-C16:1) -> 1-Acyl-sn-glycero-3-phosphoethanolamine (n-C16:1) + H+ + Hexadecenoate (n-C16:1) | periplasm | - | WP_091510943.1 | -
Lysophospholipase L1 (2-acylglycerophosphoethanolamine, n-C16:1) (periplasm) | 1-Acyl-sn-glycero-3-phosphoethanolamine (n-C16:1) + H2O -> Sn-Glycero-3-phosphoethanolamine + H+ + Hexadecenoate (n-C16:1) | periplasm | - | WP_091516034.1 | -
Phospholipase A2 (phosphatidylethanolamine, n-C18:0) (periplasm) | H2O + Phosphatidylethanolamine (dioctadecanoyl, n-C18:0) -> 1-Acyl-sn-glycero-3-phosphoethanolamine (n-C18:0) + H+ + Octadecanoate (n-C18:0) | periplasm | - | WP_091510943.1 | -
Lysophospholipase L1 (2-acylglycerophosphoethanolamine, n-C18:0) (periplasm) | 1-Acyl-sn-glycero-3-phosphoethanolamine (n-C18:0) + H2O -> Sn-Glycero-3-phosphoethanolamine + H+ + Octadecanoate (n-C18:0) | periplasm | - | WP_091516034.1 | -
Phospholipase A2 (phosphatidylethanolamine, n-C18:1) (periplasm) | H2O + Phosphatidylethanolamine (dioctadec-11-enoyl, n-C18:1) -> 1-Acyl-sn-glycero-3-phosphoethanolamine (n-C18:1) + H+ + Octadecenoate (n-C18:1) | periplasm | - | WP_091510943.1 | -
Lysophospholipase L1 (2-acylglycerophosphoethanolamine, n-C18:1) (periplasm) | 1-Acyl-sn-glycero-3-phosphoethanolamine (n-C18:1) + H2O -> Sn-Glycero-3-phosphoethanolamine + H+ + Octadecenoate (n-C18:1) | periplasm | - | WP_091516034.1 | -